Organism: Olea europaea
Source: MapMan bin assignment (PLAZA 5.0)

Genes assigned to this bin (2):
- Oeu006476.1
- Oeu048740.1

MapMan bin: Phytohormone action > salicylic acid > biosynthesis > isochorismate synthase
Identifier: 11.8.1.1
Parent bin: Phytohormone action > salicylic acid > biosynthesis
